Gut microbiome atlas model msp_0848: Exchange and demand reactions
Organism: unclassified Lachnospiraceae (metagenomic species pangenome msp_0848)
139 reactions.

Boundary reactions, boundary, both ways: Cl-; Cu2+; Mg; Ca2+; H2O; H2; Fe2+; fe3; L-Alanine; L-Arginine; L-Asparagine; L-Aspartate; L-Cysteine; L-Glutamate; L-Glutamine; L-Histidine; L-Isoleucine; L-Leucine; L-Lysine; L-Methionine; L-Phenylalanine; L-Threonine; L-Tryptophan; L-Tyrosine; L-Valine; Glycine; L-Proline; Mn2+; Co2+; Folate; H+; Zn2+; L-Serine.

Boundary reactions, boundary, closed by default: Sulfate; Nitrite; O2; H2S; Allantoin; Amylotriose; BIOT; Cytidine; Cytosine; D-Alanine; Deoxyguanosine; Deoxyinosine; Deoxyuridine; Glycerol; GSH; Guanine; Homocysteine; L-Inositol; Ornithine; PPi; XAN; 5'-Deoxyadenosine; BET; Calomide; Cbl; Citrate; Cys-Gly; Glycolaldehyde; Maltohexaose; Methanol; N-Acetyl-D-glucosamine; PM; Putrescine; Sorbitol; Spermidine; Taurine; Thiamin; TRHL; Oxidized glutathione; Adenine; Nicotinamide; 4-Hydroxybenzoate; D-Glutamate; Nitrate; N-Acetyl-D-mannosamine; Siroheme; Menaquinone 7; 2-Demethylmenaquinone 8; Menaquinone 8; Ubiquinone-8; Neu5Ac; Nicotinamide ribonucleotide; 1,2-Diacyl-sn-glycerol dioctadecanoyl; Oxalate; D-Mannitol; L-Fucose; Arabinan; Amylose; Melitose; H2O2; NO; Sulfite.

Boundary reactions, boundary, leaves the system: NH3; Biomass; D-Lactate; Ethanol; Formate; L-Lactate; Propionate; CO2; Acetate; Succinate; (S,S)-2,3-Butanediol; Acetaldehyde; Choline; Acetoacetate; Formaldehyde; Fumarate; Isovaleric acid.

Boundary reactions, boundary, enters the system: Phosphate; D-Glucose; Adenosine; AMP; Deoxyadenosine; Deoxycytidine; D-Ribose; Heme; HYXN; Inosine; LACT; L-Arabinose; Maltose; Niacin; Pyridoxal; Riboflavin; Sucrose; Thymidine; Thyminose; Uracil; Uridine; PAN; D-Fructose; D-Mannose; beta D-Galactose; Starch; N2.